One subsystem of Lactobacillus sp. strain OTU4228 (Tjmoutinho/Lactobacillus), a genome-scale metabolic model of Lactobacillus sp.: 6 reactions and 6 genes.
The model file names no subsystems; reactions are grouped by the subsystem or pathway that their identifiers have in BiGG, VMH, KEGG or MetaCyc, so a group may be only a fragment of its pathway.

- ATP + L-Fucose <=> ADP + H+ + L-Fucose 1-phosphate in the cytosol. ATP:6-deoxy-L-galactose 1-phosphotransferase (EC 2.7.1.52), encoded by 1591_._6_._peg_._1723.
- ATP + D-Fructose <=> ADP + H+ + D-fructose-1-phosphate in the cytosol. ATP:D-fructose 1-phosphotransferase (EC 2.7.1.3), encoded by 1591_._6_._peg_._1614.
- ATP + D-fructose-1-phosphate <=> ADP + H+ + D-fructose-1,6-bisphosphate in the cytosol. ATP:D-fructose-1-phosphate 6-phosphotransferase (EC 2.7.1.56), encoded by 1591_._6_._peg_._1723 or 1591_._6_._peg_._1406.
- D-fructose-1-phosphate <=> Glycerone-phosphate + D-Glyceraldehyde in the cytosol. D-Fructose 1-phosphate D-glyceraldehyde-3-phosphate-lyase (EC 4.1.2.13), encoded by 1591_._6_._peg_._1551.
- L-Rhamnulose 1-phosphate <=> Glycerone-phosphate + L-Lactaldehyde in the cytosol. L-Rhamnulose-1-phosphate lactaldehyde-lyase (EC 4.1.2.19), encoded by 1591_._6_._peg_._526.
- ATP + D-Glyceraldehyde <=> ADP + H+ + Glyceraldehyde3-phosphate in the cytosol. ATP:D-glyceraldehyde 3-phosphotransferase (EC 2.7.1.28), encoded by 1591_._6_._peg_._641.

Subsystem: Fructose and mannose metabolism